EMBL GEMs Desulfotomaculum arcticum DSM 17038: Reactions with no subsystem
Organism: Desulfotomaculum arcticum DSM 17038
26 reactions and 26 genes.

reaction | equation | compartment | EC | gene rule | PMID
Alcohol dehydrogenase (ethanol, NADP) | Acetaldehyde + H+ + NADPH -> Ethanol + NADP+ | cytosol | 1.1.1.71 | WP_092473743.1 | -
Alcohol dehydrogenase (propanol) | NAD+ + 1-Propanol <-> H+ + NADH + Propanal | cytosol | 1.1.1.202 | WP_092469970.1 or WP_092470472.1 | -
Alcohol dehydrogenase (butanol) NADP depnedent | NADP+ + Butanol -> Butanal + H+ + NADPH | cytosol | 1.1.1, 1.1.1.-, 1.1.1.1 | WP_092469875.1 | -
Arsenate reductase (thioredoxin) | Arsenate + Reduced thioredoxin -> Arsenite + H2O + Oxidized thioredoxin | cytosol | 1.20.4.4 | - | -
Cysteine transaminase irreversible | L-Glutamate + Mercaptopyruvate -> 2-Oxoglutarate + L-Cysteine | cytosol | 2.6.1.3 | WP_092473745.1 | -
Cysteine lyase (nadph) | L-Cysteine + H+ + NADPH -> L-Alanine + Hydrogen sulfide + NADP+ | cytosol | - | WP_092470711.1 | -
Biomass reaction | 0.000215957 10-Formyltetrahydrofolate + 0.497466 L-Alanine + 0.000215957 S-Adenosyl-L-methionine + 0.286451 L-Arginine + 0.233442 L-Asparagine + 0.233442 L-Aspartate + 52.4155 ATP + 0.00504062 Calcium + 0.00504062 Chloride + 0.000557809 CoA + 9.68419e-05 Co2+ + 0.129292 CTP + 0.000686609 Cu2+ + 0.0886878 L-Cysteine + 0.0253397 DATP + 0.0261638 DCTP + 0.0261638 DGTP + 0.0253397 DTTP + 0.000215957 FAD + 0.00650293 Fe2+ + 0.00756142 Fe3+ + 0.254849 L-Glutamine + 0.254849 L-Glutamate + 0.59329 Glycine + 0.208303 GTP + 47.0666 H2O + 0.0917461 L-Histidine + 0.281354 L-Isoleucine + 0.189029 Potassium + 0.436303 L-Leucine + 0.332324 L-Lysine + 0.148832 L-Methionine + 0.00840103 Magnesium + 0.000215957 5,10-Methylenetetrahydrofolate + 0.000669178 Mn2+ + 9.68419e-05 Menaquinol 8 + 0.00177318 NAD+ + 0.000432883 NADP+ + 0.179414 L-Phenylalanine + 0.214074 L-Proline + 0.000215957 Pyridoxal 5'-phosphate + 0.000215957 Riboflavin + 0.208977 L-Serine + 0.004201 Sulfate + 0.000215957 5,6,7,8-Tetrahydrofolate + 0.000215957 Thiamine diphosphate + 0.245675 L-Threonine + 0.0550478 L-Tryptophan + 0.133541 L-Tyrosine + 0.0968419 Undecaprenyl-diphospho-N-acetylmuramoyl-(N-acetylglucosamine)-L-ala-D-glu-meso-2,6-diaminopimeloyl-D-ala-D-ala + 0.139553 UTP + 0.409798 L-Valine + 0.000330231 Zinc -> 52.2462 ADP + 52.2462 H+ + 52.242 Phosphate + 0.749462 Diphosphate | cytosol | - | - | -
O succinylhomoserine lyase  L cysteine | L-Cysteine + O-Succinyl-L-homoserine -> H+ + Succinate + L Cystathionine | cytosol | - | - | -
Cystathionine g lyase | H2O + L Cystathionine -> 2-Oxobutanoate + L-Cysteine + Ammonium | cytosol | - | WP_092472423.1 | -
Cystathionine b lyase | H2O + L Cystathionine -> L-Homocysteine + Ammonium + Pyruvate | cytosol | - | WP_092472423.1 | -
Cystathionine b synthase | L-Homocysteine + L-Serine -> H2O + L Cystathionine | cytosol | - | - | -
3 hydroxyacyl CoA dehydratase  3 hydroxydodecanoyl CoA | (S)-3-Hydroxydodecanoyl-CoA <-> H2O + Trans Dodec 2 enoyl CoA | cytosol | - | WP_092468030.1 or WP_092471504.1 | -
NAD(P)H-flavin oxidoreductase | Reduced FMN + NADP+ -> FMN + H+ + NADPH | cytosol | 1.5.1.39 | - | -
Glutaredoxin reductase | Glutaredoxin (oxidized) + 2 Reduced glutathione -> Glutaredoxin (reduced) + Oxidized glutathione | cytosol | 1.8.4.2 | WP_092474522.1 | -
3 hydroxyacyl CoA dehydrogenase  acetoacetyl CoA | Acetoacetyl-CoA + H+ + NADH <-> NAD+ + S 3 Hydroxybutyryl CoA | cytosol | - | WP_092470672.1 or WP_092472758.1 | -
3 hydroxyacyl CoA dehydratase  3 hydroxybutanoyl CoA | S 3 Hydroxybutyryl CoA <-> Crotonoyl-CoA + H2O | cytosol | - | WP_092468030.1 or WP_092471504.1 | -
Hydroxymethylglutaryl CoA synthase (ir) | Acetoacetyl-CoA + Acetyl-CoA + H2O -> CoA + H+ + Hydroxymethylglutaryl CoA | cytosol | 2.3.3.10 | WP_092472704.1 | -
IMP cyclohydrolase | 5-Formamido-1-(5-phospho-D-ribosyl)imidazole-4-carboxamide -> H2O + IMP | cytosol | 3.5.4.10 | WP_092467889.1 | -
Acetohydroxy acid isomeroreductase | (S)-2-Acetolactate + H+ + NADPH -> (R)-2,3-Dihydroxy-3-methylbutanoate + NADP+ | cytosol | 1.1.1.86 | WP_092468362.1 | -
Phosphoglycerate kinase | 3-Phospho-D-glyceroyl phosphate + ADP <-> 3-Phospho-D-glycerate + ATP | cytosol | - | WP_092471394.1 | -
Phosphoglycerate mutase | 3-Phospho-D-glycerate <-> D-Glycerate 2-phosphate | cytosol | 5.4.2.12 | WP_092471396.1 | -
Acetaldehyde:ferredoxin oxidoreductase | Acetaldehyde + H2O + Ferredoxin (oxidized form 4:2) -> Acetate + 3 H+ + Ferredoxin (reduced form 4:2) | cytosol | - | WP_092470205.1 | -
Ferredoxin : nadp reductase | H+ + NADH + 2 NADP+ + Ferredoxin (reduced form 4:2) -> NAD+ + 2 NADPH + Ferredoxin (oxidized form 4:2) | cytosol | - | WP_092467597.1 | -
Carbon monoxide dehydrogenase / acetyl-CoA synthase 2 | H2O + Carbon monoxide + Ferredoxin (oxidized form 4:2) -> CO2 + 2 H+ + Ferredoxin (reduced form 4:2) | cytosol | - | WP_092469401.1 and WP_092469403.1 and WP_092469405.1 | -
Nitrogenase | 16 ATP + 16 H2O + 4 Ferredoxin (reduced form 4:2) + Nitrogen -> 16 ADP + 6 H+ + H2 + 2 Ammonium + 16 Phosphate + 4 Ferredoxin (oxidized form 4:2) | cytosol | - | WP_092469421.1 and WP_092469427.1 and WP_092469429.1 | -
Oxygen Independent coproporphyrinogen-III oxidase | 2 S-Adenosyl-L-methionine + Coproporphyrinogen III + 2 NADPH + 2 Ferredoxin (oxidized form 4:2) -> 2 CO2 + 2 5'-Deoxyadenosine + 2 H+ + 2 L-Methionine + 2 NADP+ + Protoporphyrinogen IX + 2 Ferredoxin (reduced form 4:2) | cytosol | - | WP_092473638.1 | -

Genes: WP_092473743.1, WP_092469970.1, WP_092470472.1, WP_092469875.1, WP_092470205.1, WP_092469401.1, WP_092469403.1, WP_092469405.1, WP_092473638.1, WP_092470711.1, WP_092473745.1, WP_092472423.1, WP_092468030.1, WP_092471504.1, WP_092467597.1, WP_092474522.1, WP_092470672.1, WP_092472758.1, WP_092472704.1, WP_092467889.1, WP_092468362.1, WP_092469421.1, WP_092469427.1, WP_092469429.1, WP_092471394.1, WP_092471396.1